A KEGG organism pathway
Organism: Corynebacterium fournieri (Prokaryotes > Bacteria > Actinomycetota > Corynebacterium)
Projected from a reference pathway through KEGG orthologs, so not all of it need apply to this organism.

[Genes]
- CFOUR_06395: preprotein translocase subunit SecD [K03072]
- CFOUR_06390: preprotein translocase subunit SecF [K03074]
- CFOUR_01490: preprotein translocase subunit SecE [K03073]
- CFOUR_06085: preprotein translocase subunit SecG [K03075]
- CFOUR_01850: preprotein translocase subunit SecY [K03076]
- yidC (CFOUR_11340): Membrane protein insertase YidC [K03217]
- CFOUR_02585: preprotein translocase subunit SecA [K03070; EC 7.4.2.8]
- CFOUR_05600: preprotein translocase subunit SecA [K03070; EC 7.4.2.8]
- ftsY (CFOUR_07215): Signal recognition particle receptor FtsY [K03110]
- ffh (CFOUR_07210): Signal recognition particle protein [K03106; EC 3.6.5.4]
- tatAd (CFOUR_05745): Sec-independent protein translocase protein TatAd [K03116]
- tatB (CFOUR_04380): Sec-independent protein translocase protein TatB [K03117]
- tatC (CFOUR_05740): Sec-independent protein translocase protein TatC [K03118]

This pathway is Bacterial secretion system - Corynebacterium fournieri.
KEGG pathway cfou03070
Class: Environmental Information Processing > Membrane transport
